Valine, leucine and isoleucine degradation - Halorhabdus tiamatea
KEGG pathway hti00280
Organism: Halorhabdus tiamatea (Prokaryotes > Archaea > Methanobacteriota > Halorhabdus)
Projected from a reference pathway through KEGG orthologs, so not all of it need apply to this organism.
Only part of this genome's gene assignments is listed here.
Class: Metabolism > Amino acid metabolism

[Reactions]
- Acetyl-CoA <=> Acetoacetyl-CoA. 2 Acetyl-CoA <=> CoA + Acetoacetyl-CoA (R00238, EC 2.3.1.9). Catalysed by acetyl-CoA C-acetyltransferase: HTIA_0344.
- Acetyl-CoA + Acetoacetyl-CoA => (S)-3-Hydroxy-3-methylglutaryl-CoA. (S)-3-Hydroxy-3-methylglutaryl-CoA + CoA <=> Acetyl-CoA + H2O + Acetoacetyl-CoA (R01978, EC 2.3.3.10). Catalysed by hydroxymethylglutaryl-CoA synthase: HTIA_2514.
